# Cell wall organisation > cell wall hydroxycinnamic acids

Organism: Secale cereale
Source: MapMan bin assignment (PLAZA 5.0)

Cell wall organisation > cell wall hydroxycinnamic acids > hydroxycinnamaldehyde dehydrogenase (4):
- GWHGASIY004049
- GWHGASIY017177
- GWHGASIY039976
- GWHGASIY039977

Identifier: 21.5
Parent bin: Cell wall organisation
Child terms with annotated genes: Cell wall organisation > cell wall hydroxycinnamic acids > hydroxycinnamaldehyde dehydrogenase (4)
